Chromatin organisation > DNA methylation > RNA-directed DNA methylation (RdDM) pathway > RNA polymerase-IV-positioning factor (SHH)
Digitaria exilis, MapMan bin assignment (PLAZA 5.0)

Identifier: 12.5.1.7
Parent bin: Chromatin organisation > DNA methylation > RNA-directed DNA methylation (RdDM) pathway

Genes assigned to this bin (4):
- Dexi2A01G0014770
- Dexi2A01G0015650
- Dexi2B01G0013720
- Dexi2B01G0014670
